One subsystem of AGORA2 Butyricimonas virosa DSM 23226, a genome-scale metabolic model of Butyricimonas virosa DSM 23226, version 2.01: 8 reactions and 9 genes.

reaction | equation | compartment | EC | gene rule | PMID
Adenosylhomocysteinase | S-Adenosyl-L-homocysteine + H2O <=> Adenosine + L-homocysteine | cytosol | 3.3.1.1 | g.207074.CDS.3525 | -
Methionine Synthase | 5-Methyltetrahydrofolate + L-homocysteine => H+ + L-methionine + 5,6,7,8-Tetrahydrofolate | cytosol | 2.1.1.13 | g.207074.CDS.2320 | -
Methionine Adenosyltransferase | ATP + H2O + L-methionine => S-Adenosyl-L-methionine + phosphate + Diphosphate | cytosol | 2.5.1.6 | g.207074.CDS.2976 | -
L-methionine-S-oxide reductase, reversible | L-Methionine Sulfoxide + Reduced thioredoxin <=> H2O + L-methionine + Oxidized thioredoxin | cytosol | 1.8.4.13, 1.8.4.14 | g.207074.CDS.1233 or g.207074.CDS.2560 | -
S-adenosylhomocysteine nucleosidase reversible | S-Adenosyl-L-homocysteine + H2O <=> Adenine + S-Ribosyl-L-homocysteine | cytosol | 3.2.2.9 | g.207074.CDS.3198 and g.207074.CDS.3198 | -
S-ribosylhomocysteine cleavage enzyme | S-Ribosyl-L-homocysteine => 4,5-dihydroxy-2,3-pentanedione + L-homocysteine | cytosol | 4.4.1.21 | g.207074.CDS.3664 | -
3-Mercaptopyruvate Sulfurtransferase | hydrogen cyanide + 3-mercaptopyruvate => H+ + Pyruvate + thiocyanate | cytosol | 2.8.1.2 | g.207074.CDS.731 | -
L-Serine Ammonia-Lyase Ec:4.3.1.17 | L-serine => Ammonium + Pyruvate | cytosol | 4.3.1.17 | g.207074.CDS.698 | -

Genes: g.207074.CDS.3525, g.207074.CDS.3198, g.207074.CDS.731, g.207074.CDS.2976, g.207074.CDS.2320, g.207074.CDS.1233, g.207074.CDS.2560, g.207074.CDS.3664, g.207074.CDS.698

Subsystem: Methionine and cysteine metabolism